Folate biosynthesis in unclassified Roseburia (metagenomic species pangenome msp_0440)
Subsystem of Gut microbiome atlas model msp_0440, a genome-scale metabolic model of unclassified Roseburia (metagenomic species pangenome msp_0440). It holds 13 reactions.
The model file names no subsystems; reactions are grouped by the subsystem or pathway that their identifiers have in BiGG, VMH, KEGG or MetaCyc, so a group may be only a fragment of its pathway.

1. GTP 7,8-8,9-dihydrolase, EC 3.5.4.16
   H2O + GTP → Formamidopyrimidine nucleoside triphosphate  (cytosol)

2. Formamidopyrimidine nucleoside triphosphate 7,8-8,9-dihydrolase, EC 3.5.4.16
   H2O + Formamidopyrimidine nucleoside triphosphate ⇌ Formate + H+ + 2,5-Diaminopyrimidine nucleoside triphosphate  (cytosol)

3. GTP 7,8-8,9-dihydrolase, EC 3.5.4.16, 6.-.-.-
   2,5-Diaminopyrimidine nucleoside triphosphate ⇌ 2,5-Diamino-6-(5'-triphosphoryl-3',4'-trihydroxy-2'-oxopentyl)- amino-4-oxopyrimidine  (cytosol)

4. 2-Amino-4-hydroxy-6-(erythro-1,2,3-trihydroxypropyl), EC 3.5.4.16
   2,5-Diamino-6-(5'-triphosphoryl-3',4'-trihydroxy-2'-oxopentyl)- amino-4-oxopyrimidine → H2O + 7,8-Dihydroneopterin 3'-triphosphate  (cytosol)

5. 2-Amino-4-hydroxy-6-(erythro-1,2,3-trihydroxypropyl), EC 4.2.3.12
   7,8-Dihydroneopterin 3'-triphosphate ⇌ H+ + Triphosphate + 6-Pyruvoyltetrahydropterin  (cytosol)

6. 2-Amino-4-hydroxy-6-(erythro-1,2,3-trihydroxypropyl), EC 3.1.3.1
   3 H2O + 7,8-Dihydroneopterin 3'-triphosphate → 3 Phosphate + 3 H+ + Dihydroneopterin  (cytosol)

7. 2-Amino-4-hydroxy-6-(D-erythro-1,2,3-trihydroxypropyl)-7,8-, EC 4.1.2.25
   Dihydroneopterin ⇌ Glycolaldehyde + 6-hydroxymethyl dihydropterin  (cytosol)

8. 2-Amino-4-hydroxy-6-hydroxymethyl-7,8-dihydropteridine:4-, EC 2.5.1.15
   ABEE + 6-hydroxymethyl dihydropterin → H2O + Dihydropteroate  (cytosol)

9. 7,8-dihydropteroate:L-glutamate ligase (ADP-forming), EC 6.3.2.12, 6.3.2.17
   ATP + L-Glutamate + Dihydropteroate → ADP + Phosphate + H+ + Dihydrofolate  (cytosol)

10. ATP:2-amino-4-hydroxy-6-hydroxymethyl-7,8-dihydropteridine, EC 2.7.6.3
   ATP + 6-hydroxymethyl dihydropterin → AMP + 2-Amino-4-hydroxy-6-hydroxymethyl-7-8-dihydropteridinediphosphate  (cytosol)

11. 2-Amino-4-hydroxy-6-hydroxymethyl-7,8-dihydropteridine-, EC 2.5.1.15
   ABEE + 2-Amino-4-hydroxy-6-hydroxymethyl-7-8-dihydropteridinediphosphate → PPi + Dihydropteroate  (cytosol)

12. chorismate:L-glutamine aminotransferase, EC 2.6.1.85
   L-Glutamine + Chorismate → L-Glutamate + ADC  (cytosol)

13. Tetrahydrofolate:L-glutamate gamma-ligase (ADP-forming), EC 6.3.2.17
   ATP + L-Glutamate + Tetrahydrofolate → ADP + Phosphate + H+ + THF-L-glutamate  (cytosol)